# Aminobenzoate degradation - Acidianus ambivalens
KEGG pathway aamb00627
Organism: Acidianus ambivalens (Prokaryotes > Archaea > Thermoproteota > Acidianus)
The steps and any description are KEGG's general ones. This genome's genes are matched to them by orthology.
Class: Metabolism > Xenobiotics biodegradation and metabolism

## Reactions
Benzoyl phosphate => Benzoate. Benzoyl phosphate + H2O <=> Benzoate + Orthophosphate (R01421, EC 3.6.1.7). Catalysed by acylphosphatase: D1866_01700.
4-Hydroxyphenylglyoxylate => 4-Hydroxybenzaldehyde. 4-Hydroxyphenylglyoxylate <=> 4-Hydroxybenzaldehyde + CO2 (R02672, EC 4.1.1.7). Catalysed by benzoylformate decarboxylase: D1866_02530.
alpha-Oxo-benzeneacetic acid => Benzaldehyde. alpha-Oxo-benzeneacetic acid <=> Benzaldehyde + CO2 (R01764, EC 4.1.1.7). Catalysed by benzoylformate decarboxylase: D1866_02530.
Phenol => 4-Hydroxybenzoate. 4-Hydroxybenzoate <=> Phenol + CO2 (R01238, EC 4.1.1.61). Catalysed by flavin prenyltransferase: D1866_11235.
